Pathway: Hematopoietic cell lineage - Capricornis sumatraensis (Sumatran serow)
KEGG pathway csum04640
Organism: Capricornis sumatraensis (Sumatran serow) (Eukaryotes > Animals > Mammals > Artiodactyla)
Genes are placed on KEGG's reference pathway by orthology. The organism may not use every step.
Class: Organismal Systems > Immune system

[Genes]
* DNTT (138070478): DNA nucleotidylexotransferase [K00977; EC 2.7.7.31]
* CD38 (138082009): ADP-ribosyl cyclase 1 [K01242; EC 3.2.2.6, 2.4.99.20]
* 138089306: ADP-ribosyl cyclase 1 [K01242; EC 3.2.2.6, 2.4.99.20]
* MME (138079637): neprilysin [K01389; EC 3.4.24.11]
* TNF (138069470): tumor necrosis factor superfamily, member 2 [K03156]
* CD55 (138090876): decay accelerating factor [K04006]
* CD59 (138092596): CD59 antigen [K04008]
* CR2 (138090703): complement receptor type 2 [K04012]
* IL1A (138086594): interleukin 1 alpha [K04383]
* IL1R1 (138069221): interleukin 1 receptor type I [K04386]
* IL1R2 (138083216): interleukin 1 receptor type II [K04387]
* CD14 (138085334): monocyte differentiation antigen CD14 [K04391]
* IL1B (138081260): interleukin 1 beta [K04519]
* IL3 (138085127): interleukin 3 [K04736]
* IL6R (138071960): interleukin 6 receptor [K05055]
* IL11RA (138081030): interleukin 11 receptor alpha [K05056]
* CSF3R (138072767): granulocyte colony-stimulating factor receptor [K05061]
* CSF2RA (138070813): granulocyte-macrophage colony-stimulating factor receptor alpha [K05066]
* IL5RA (138087776): interleukin 5 receptor alpha [K05067]
* IL2RA (138091766): interleukin 2 receptor alpha [K05068]
* IL4R (138075296): interleukin 4 receptor [K05071]
* IL7R (138094697): interleukin 7 receptor [K05072]
* IL9R (138076222): interleukin 9 receptor [K05073]
* EPOR (138086118): erythropoietin receptor [K05079]
* CSF1R (138086624): macrophage colony-stimulating factor 1 receptor [K05090; EC 2.7.10.1]
* KIT (138082389): proto-oncogene tyrosine-protein kinase Kit [K05091; EC 2.7.10.1]
* FLT3 (138089022): fms-related tyrosine kinase 3 [K05092; EC 2.7.10.1]
* IL6 (138080389): interleukin 6 [K05405]
* IL11 (138097157): interleukin 11 [K05417]
* CSF3 (138084626): granulocyte colony-stimulating factor [K05423]
* CSF2 (138086524): granulocyte-macrophage colony-stimulating factor [K05427]
* IL5 (138086571): interleukin 5 [K05428]
* IL4 (138086101): interleukin 4 [K05430]
* IL7 (138088645): interleukin 7 [K05431]
* EPO (138076508): erythropoietin [K05437]
* CSF1 (138073077): macrophage colony-stimulating factor 1 [K05453]
* FLT3LG (138096485): fms-related tyrosine kinase 3 ligand [K05454]
* KITLG (138078577): KIT ligand [K05461]
* CD44 (138092416): CD44 antigen [K06256]
* GP5 (138092875): platelet glycoprotein V [K06260]
* GP1BA (138083301): platelet glycoprotein Ib alpha chain [K06261]
* GP1BB (138093604): platelet glycoprotein Ib beta chain [K06262]
* GP9 (138087816): platelet glycoprotein IX [K06263]
* 138072182: LOW QUALITY PROTEIN: T-cell surface glycoprotein CD1b-2-like [K06448]
* CD2 (138073945): T-cell surface glycoprotein CD2 [K06449]
* CD3D (138093162): T-cell surface glycoprotein CD3 delta chain [K06450]
* CD3E (138093145): T-cell surface glycoprotein CD3 epsilon chain [K06451]
* CD3G (138093059): T-cell surface glycoprotein CD3 gamma chain [K06452]
* CD4 (138078931): T-cell surface glycoprotein CD4 [K06454]
* CD5 (138083452): T-cell surface glycoprotein CD5 [K06455]
* CD8A (138091035): T-cell surface glycoprotein CD8 alpha chain [K06458]
* CD8B (138088628): T-cell surface glycoprotein CD8 beta chain [K06459]
* CD9 (138077913): CD9 antigen [K06460]
* ITGAM (138075843): integrin alpha M [K06461]
* CD19 (138076159): B-lymphocyte antigen CD19 [K06465]
* 138093148: B-lymphocyte antigen CD20 [K06466]
* CD22 (138096783): CD22 antigen [K06467]
* FCER2 (138085981): low affinity immunoglobulin epsilon Fc receptor [K06468]
* CD24 (138089836): CD24 antigen [K06469]
* 138096356: CD33 antigen [K06473]
* CD34 (138090619): CD34 antigen [K06474]
* ITGA2B (138083814): integrin alpha 2B [K06476]
* ITGA1 (138094671): integrin alpha 1 [K06480]
* ITGA2 (138094324): integrin alpha 2 [K06481]
* ITGA3 (138083281): integrin alpha 3 [K06482]
* ITGA4 (138076843): integrin alpha 4 [K06483]
* ITGA5 (138077769): integrin alpha 5 [K06484]
* ITGA6 (138076742): integrin alpha 6 [K06485]
* ITGB3 (138083664): integrin beta 3 [K06493]
* FCGR1A (138073704): high affinity immunoglobulin gamma Fc receptor I [K06498]
* TFRC (138086546): transferrin receptor [K06503]
* 138069535: HLA class II histocompatibility antigen, DM beta chain isoform X1 [K06752]
* 138069606: boLa class II histocompatibility antigen, DQB*0101 beta chain-like [K06752]
* 138069658: HLA class II histocompatibility antigen, DO alpha chain-like [K06752]
* 138069748: DLA class II histocompatibility antigen, DR-1 beta chain-like [K06752]
* 138069768: DLA class II histocompatibility antigen, DR-1 beta chain-like [K06752]
* 138097859: boLa class II histocompatibility antigen, DQB*0101 beta chain [K06752]
* 138097876: boLa class II histocompatibility antigen, DQB*0101 beta chain-like [K06752]
* THPO (138078154): thrombopoietin [K06854]
* ANPEP (138095078): aminopeptidase N [K11140; EC 3.4.11.2]
